Amino acid metabolism > degradation > branched-chain amino acid > 3-hydroxyisobutyryl-CoA hydrolase (CHY)
Coffea canephora, MapMan bin assignment (PLAZA 5.0)

Identifier: 4.2.7.4
Parent bin: Amino acid metabolism > degradation > branched-chain amino acid

Genes assigned to this bin (3):
- Cc02_g24510
- Cc06_g13160
- Cc08_g06980
